Organism: Vitis vinifera

Inferred computationally, by protein orthology, from the curated rice pathway; names of forms and residue numbers follow that pathway's proteins.

Steps:

1. Expression of ARF3
Outputs: Vitvi10g00510
Compartment: nucleoplasm

Members (1): Vitvi10g00510

Pathway: Lateral root emergence
Plant Reactome R-VVN-9675304; GO: lateral root development (GO:0048527)

Parent pathway: Lateral root development